Menaquinone biosynthesis in Lutibacter profundi

Class: Quinol/quinone metabolism. Proteins placed by automatic annotation (unreviewed entries).

Sub-pathway: menaquinol from 1,4-dihydroxy-2-naphthoate
Step 1 of 2: 1,4-dihydroxy-2-naphthoate polyprenyltransferase (EC 2.5.1.74). Genes: menA (Lupro_12710, A0A0X8G911)
  an all-trans-polyprenyl diphosphate + 1,4-dihydroxy-2-naphthoate + H(+) = a 2-demethylmenaquinol + CO2 + diphosphate [RHEA:26478]
Step 2 of 2: demethylmenaquinone methyltransferase (EC 2.1.1.163). Genes: menG (Lupro_11210, A0A0X8G826)
  a 2-demethylmenaquinol + S-adenosyl-L-methionine = a menaquinol + S-adenosyl-L-homocysteine + H(+) [RHEA:42640]

Not placed at a step:
Member: 2-succinyl-5-enolpyruvyl-6-hydroxy-3-cyclohexene-1-carboxylic-acid synthase (EC 2.2.1.9). Genes: menD (Lupro_03875, A0A0X8G5G5)
  isochorismate + 2-oxoglutarate + H(+) = 5-enolpyruvoyl-6-hydroxy-2-succinyl-cyclohex-3-ene-1-carboxylate + CO2 [RHEA:25593]
Member: 1,4-dihydroxy-2-naphthoyl-CoA synthase (EC 4.1.3.36). Genes: menB (Lupro_03845, A0A109RNB0)
  2-succinylbenzoyl-CoA + H(+) = 1,4-dihydroxy-2-naphthoyl-CoA + H2O [RHEA:26562]
